FGFR1
Organism: Macaca mulatta

Receptors in cell-cell communication lists:
1. NRP1: listed by ConnectomeDB2025; inferred from the human pair; PMID 15695515